A KEGG organism pathway
Organism: Thalassotalea psychrophila (Prokaryotes > Bacteria > other Gammaproteobacteria > Thalassotalea)
The steps and any description are KEGG's general ones. This genome's genes are matched to them by orthology.
Only part of this genome's gene assignments is listed here.

## Reaction sequence 1
(1) beta-D-Glucose 6-phosphate => D-Glucono-1,5-lactone 6-phosphate. beta-D-Glucose 6-phosphate + NADP+ <=> D-Glucono-1,5-lactone 6-phosphate + NADPH + H+ (R02736, EC 1.1.1.363, 1.1.1.49). Catalysed by glucose-6-phosphate 1-dehydrogenase: zwf (RGQ13_09990). Alternatively: beta-D-Glucose 6-phosphate + NAD+ <=> D-Glucono-1,5-lactone 6-phosphate + NADH + H+ (R10907, EC 1.1.1.363). Catalysed by glucose-6-phosphate 1-dehydrogenase: zwf.
(2) D-Glucono-1,5-lactone 6-phosphate => 6-Phospho-D-gluconate. D-Glucono-1,5-lactone 6-phosphate + H2O <=> 6-Phospho-D-gluconate (R02035, EC 3.1.1.31). Catalysed by 6-phosphogluconolactonase: pgl (RGQ13_09995).
(3) 6-Phospho-D-gluconate => D-Ribulose 5-phosphate. 6-Phospho-D-gluconate + NADP+ <=> D-Ribulose 5-phosphate + CO2 + NADPH + H+ (R01528, EC 1.1.1.44). Catalysed by 6-phosphogluconate dehydrogenase: gndA (RGQ13_10020). Alternatively: 6-Phospho-D-gluconate + NAD+ <=> D-Ribulose 5-phosphate + CO2 + NADH + H+ (R10221, EC 1.1.1.343). Catalysed by 6-phosphogluconate dehydrogenase: gndA.
(4) D-Ribulose 5-phosphate <=> D-Xylulose 5-phosphate (R01529, EC 5.1.3.1). Catalysed by ribulose-phosphate 3-epimerase: rpe (RGQ13_18350).
(5) From the product of step 3: D-Ribulose 5-phosphate <=> D-Ribose 5-phosphate. D-Ribose 5-phosphate <=> D-Ribulose 5-phosphate (R01056, EC 5.3.1.6). Catalysed by ribose 5-phosphate isomerase A: rpiA (RGQ13_04460).
(6) D-Ribose 5-phosphate + D-Xylulose 5-phosphate <=> Sedoheptulose 7-phosphate + D-Glyceraldehyde 3-phosphate. Sedoheptulose 7-phosphate + D-Glyceraldehyde 3-phosphate <=> D-Ribose 5-phosphate + D-Xylulose 5-phosphate (R01641, EC 2.2.1.1). Catalysed by transketolase: tkt (RGQ13_02985), tkt (RGQ13_13465).
(7) Sedoheptulose 7-phosphate + D-Glyceraldehyde 3-phosphate <=> D-Erythrose 4-phosphate + D-Fructose 6-phosphate (R08575, EC 2.2.1.2). Catalysed by transaldolase: tal (RGQ13_15420).
(8) D-Erythrose 4-phosphate + D-Xylulose 5-phosphate <=> D-Fructose 6-phosphate + D-Glyceraldehyde 3-phosphate. D-Fructose 6-phosphate + D-Glyceraldehyde 3-phosphate <=> D-Erythrose 4-phosphate + D-Xylulose 5-phosphate (R01067, EC 2.2.1.1). Catalysed by transketolase: tkt.
(9) D-Fructose 6-phosphate <=> alpha-D-Glucose 6-phosphate. alpha-D-Glucose 6-phosphate <=> D-Fructose 6-phosphate (R13199, EC 5.3.1.9). Catalysed by glucose-6-phosphate isomerase: pgi (RGQ13_02980), pgi (RGQ13_13130), pgi (RGQ13_14265).
(10) alpha-D-Glucose 6-phosphate <=> beta-D-Glucose 6-phosphate (R02739, EC 5.3.1.9). Catalysed by glucose-6-phosphate isomerase: pgi.

## Reaction sequence 2
(1) beta-D-Glucose 6-phosphate => D-Glucono-1,5-lactone 6-phosphate. Reaction R02736 (zwf), as in step 1 of reaction sequence 1.
(2) D-Glucono-1,5-lactone 6-phosphate => 6-Phospho-D-gluconate. Reaction R02035 (pgl), as in step 2 of reaction sequence 1.
(3) 6-Phospho-D-gluconate => 2-Dehydro-3-deoxy-6-phospho-D-gluconate. 6-Phospho-D-gluconate <=> 2-Dehydro-3-deoxy-6-phospho-D-gluconate + H2O (R02036, EC 4.2.1.12). Catalysed by phosphogluconate dehydratase: edd (RGQ13_10000).
(4) 2-Dehydro-3-deoxy-6-phospho-D-gluconate <=> D-Glyceraldehyde 3-phosphate + Pyruvate (R05605, EC 4.1.2.14). Catalysed by 2-dehydro-3-deoxyphosphogluconate aldolase / (4S)-4-hydroxy-2-oxoglutarate aldolase: RGQ13_10010.

## Reaction sequence 3 (genes listed for only part of it)
(1) D-Ribulose 5-phosphate + Formaldehyde <=> D-arabino-Hex-3-ulose 6-phosphate. Reaction R05338.
(2) D-arabino-Hex-3-ulose 6-phosphate <=> D-Fructose 6-phosphate. Reaction R05339.
(3) D-Fructose 6-phosphate => D-Fructose 1,6-bisphosphate. ATP + D-Fructose 6-phosphate <=> ADP + D-Fructose 1,6-bisphosphate (R00756, EC 2.7.1.11). Catalysed by 6-phosphofructokinase 1: RGQ13_09975.
(4) D-Fructose 1,6-bisphosphate <=> D-Glyceraldehyde 3-phosphate. D-Fructose 1,6-bisphosphate <=> Glycerone phosphate + D-Glyceraldehyde 3-phosphate (R01068, EC 4.1.2.13). Catalysed by fructose-bisphosphate aldolase, class II: fba (RGQ13_13480).

## Further reactions
D-Ribose 5-phosphate <=> 5-Phospho-alpha-D-ribose 1-diphosphate. ATP + D-Ribose 5-phosphate <=> AMP + 5-Phospho-alpha-D-ribose 1-diphosphate (R01049, EC 2.7.6.1). Catalysed by ribose-phosphate pyrophosphokinase: RGQ13_12750.
2-Dehydro-3-deoxy-D-gluconate => 2-Dehydro-3-deoxy-6-phospho-D-gluconate. ATP + 2-Dehydro-3-deoxy-D-gluconate <=> ADP + 2-Dehydro-3-deoxy-6-phospho-D-gluconate (R01541, EC 2.7.1.45). Catalysed by 2-dehydro-3-deoxygluconokinase: RGQ13_02185, RGQ13_02430.
D-Fructose 1,6-bisphosphate => D-Fructose 6-phosphate. D-Fructose 1,6-bisphosphate + H2O <=> D-Fructose 6-phosphate + Orthophosphate (R00762, EC 3.1.3.11). Catalysed by fructose-1,6-bisphosphatase I: RGQ13_16380.
alpha-D-Glucose 6-phosphate <=> beta-D-Fructose 6-phosphate (R02740, EC 5.3.1.9). Catalysed by glucose-6-phosphate isomerase: pgi.
D-Gluconic acid => 2-Keto-D-gluconic acid. D-Gluconic acid + FAD <=> 2-Keto-D-gluconic acid + FADH2 (R01741, EC 1.1.99.3). Catalysed by gluconate 2-dehydrogenase gamma chain: RGQ13_01755.
D-Glycerate => 2-Phospho-D-glycerate. D-Glycerate + ATP <=> 2-Phospho-D-glycerate + ADP (R08572, EC 2.7.1.165). Catalysed by glycerate 2-kinase: RGQ13_02170.
alpha-D-Ribose 1-phosphate <=> D-Ribose 5-phosphate (R01057, EC 5.4.2.2, 5.4.2.7). Catalysed by phosphoglucomutase: pgm (RGQ13_11145); phosphopentomutase: RGQ13_10805.
2-Deoxy-D-ribose 1-phosphate <=> 2-Deoxy-D-ribose 5-phosphate (R02749, EC 5.4.2.7). Catalysed by phosphopentomutase: RGQ13_10805.
2-Deoxy-D-ribose 5-phosphate <=> D-Glyceraldehyde 3-phosphate. 2-Deoxy-D-ribose 5-phosphate <=> D-Glyceraldehyde 3-phosphate + Acetaldehyde (R01066, EC 4.1.2.4). Catalysed by deoxyribose-phosphate aldolase: deoC (RGQ13_10820).

Name of this pathway: Pentose phosphate pathway - Thalassotalea psychrophila
KEGG pathway tpsy00030
Class: Metabolism > Carbohydrate metabolism

## Modules complete in this genome
Glucuronate degradation, glucuronate => pyruvate + glyceraldehyde-3P (M00061)
Pentose phosphate pathway (Pentose phosphate cycle) (M00004)
PRPP biosynthesis, ribose-5P => PRPP (M00005)
Pentose phosphate pathway, oxidative phase, glucose-6P => ribulose-5P (M00006)
Pentose phosphate pathway, non-oxidative phase, fructose-6P => ribose-5P (M00007)
Entner-Doudoroff pathway, glucose-6P => glyceraldehyde-3P + pyruvate (M00008)
